ecMitoYeast_batch_w_carriers (mitoYeast-GEM): Reactions with no subsystem (part 17 of 34)
Organism: Saccharomyces cerevisiae S288C
4794 reactions and 1182 genes.

- 0.0073099 holo_prot_Q04089 [cytoplasm] + pmet_r_4193 [nucleus] -> H+ [nucleus] + S-adenosyl-L-homocysteine [nucleus] + N6-methyl-L-lysine-[histone] [nucleus]. S-Adenosyl-L-methionine:histone-L-lysine N6-methyltransferase (No2), encoded by DOT1 [YDR440W].
- 0.0073099 holo_prot_P46995 [cytoplasm] + pmet_r_4193 [nucleus] -> H+ [nucleus] + S-adenosyl-L-homocysteine [nucleus] + N6-methyl-L-lysine-[histone] [nucleus]. S-Adenosyl-L-methionine:histone-L-lysine N6-methyltransferase (No3), encoded by SET2 [YJL168C].
- H+ [cytoplasm] + N-acetyl-L-cysteine [cytoplasm] -> H+ [extracellular] + N-acetyl-L-cysteine [extracellular]. Acetylcysteine transport via proton symport (reversible), no gene assigned.
- H+ [extracellular] + N-acetyl-L-cysteine [extracellular] -> H+ [cytoplasm] + N-acetyl-L-cysteine [cytoplasm]. Acetylcysteine transport via proton symport, no gene assigned.
- 0.00022222 holo_prot_Q04902 + pmet_r_4236_REV -> (R)-lactate + H+ in the cytoplasm. (R)-lactate hydro-lyase (reversible) (No2), encoded by SNO4 [YMR322C].
- 0.00022222 holo_prot_Q08914 + pmet_r_4236_REV -> (R)-lactate + H+ in the cytoplasm. (R)-lactate hydro-lyase (reversible) (No3), encoded by HSP33 [YOR391C].
- 0.00022222 holo_prot_Q08992 + pmet_r_4236_REV -> (R)-lactate + H+ in the cytoplasm. (R)-lactate hydro-lyase (reversible) (No4), encoded by HSP32 [YPL280W].
- dihydroxyacetone phosphate [cytoplasm] -> dihydroxyacetone phosphate [endoplasmic reticulum membrane]. dihydroxyacetone phosphate transport, cytoplasm-ER membrane, no gene assigned.
- dihydroxyacetone phosphate [endoplasmic reticulum membrane] -> dihydroxyacetone phosphate [cytoplasm]. dihydroxyacetone phosphate transport, cytoplasm-ER membrane (reversible), no gene assigned.
- dihydroxyacetone phosphate [cytoplasm] -> dihydroxyacetone phosphate [lipid particle]. dihydroxyacetone phosphate transport, cytoplasm-lipid particle, no gene assigned.
- dihydroxyacetone phosphate [lipid particle] -> dihydroxyacetone phosphate [cytoplasm]. dihydroxyacetone phosphate transport, cytoplasm-lipid particle (reversible), no gene assigned.
- dihydroxyacetone phosphate [cytoplasm] -> dihydroxyacetone phosphate [mitochondrial intermembrane space]. MNXR97366, no gene assigned.
- H+ [cytoplasm] + Ala-Gly [cytoplasm] -> H+ [extracellular] + Ala-Gly [extracellular]. L-alanylglycine transport via proton antiport (reversible), encoded by DAL5 [YJR152W] or PTR2 [YKR093W].
- H+ [extracellular] + Ala-Gly [extracellular] -> H+ [cytoplasm] + Ala-Gly [cytoplasm]. L-alanylglycine transport via proton antiport, encoded by DAL5 [YJR152W] or PTR2 [YKR093W].
- 1.177e-05 holo_prot_Q01662 [cytoplasm] + pmet_r_4156 [vacuole] -> L-methionine [vacuole] + L-alanine [vacuole]. Methionine aminopeptidase 2 (MAP 2) (MetAP 2) (EC 3.4.11.18) (Peptidase M) (No2), encoded by MAP1 [YLR244C].
- H+ [cytoplasm] + Met-Ala [cytoplasm] -> H+ [extracellular] + Met-Ala [extracellular]. Met-Ala transport via proton symport (extracellular to cytosol) (reversible), encoded by DAL5 [YJR152W] or PTR2 [YKR093W].
- H+ [extracellular] + Met-Ala [extracellular] -> H+ [cytoplasm] + Met-Ala [cytoplasm]. Met-Ala transport via proton symport (extracellular to cytosol), encoded by DAL5 [YJR152W] or PTR2 [YKR093W].
- 1.177e-05 holo_prot_Q01662 [cytoplasm] + pmet_r_4156_REV [vacuole] -> H2O [vacuole] + Met-Ala [vacuole]. Methionine aminopeptidase 2 (MAP 2) (MetAP 2) (EC 3.4.11.18) (Peptidase M) (reversible) (No2), encoded by MAP1 [YLR244C].
- H+ [cytoplasm] + N(alpha)-acetyl-L-methionine [cytoplasm] -> H+ [extracellular] + N(alpha)-acetyl-L-methionine [extracellular]. N-Acetylmethionine transport via proton symport (reversible), no gene assigned.
- H+ [extracellular] + N(alpha)-acetyl-L-methionine [extracellular] -> H+ [cytoplasm] + N(alpha)-acetyl-L-methionine [cytoplasm]. N-Acetylmethionine transport via proton symport, no gene assigned.
- H+ + tRNA(Arg) + L-Arginyl-protein + 0.0041646 holo_prot_P16639 -> Arg-tRNA(Arg) + Protein in the cytoplasm. L-arginyl-tRNA(Arg):protein arginyltransferase (reversible) (No1), encoded by ATE1 [YGL017W].
- Arg-tRNA(Arg) + Protein + 0.0041646 holo_prot_P16639 -> H+ + tRNA(Arg) + L-Arginyl-protein in the cytoplasm. L-arginyl-tRNA(Arg):protein arginyltransferase (No1), encoded by ATE1 [YGL017W].
- H+ + tRNA(Tyr) + D-tyrosine + 2.8374e-07 holo_prot_Q07648 -> H2O + D-tyrosyl-tRNA(Tyr) in the cytoplasm. D-aminoacyl-tRNA deacylase (DTD) (EC 3.1.1.96) (D-tyrosyl-tRNA(Tyr) deacylase) (Gly-tRNA(Ala) deacylase) (EC 3.1.1.-) (reversible) (No1), encoded by DTD1 [YDL219W].
- H2O + D-tyrosyl-tRNA(Tyr) + 2.8374e-07 holo_prot_Q07648 -> H+ + tRNA(Tyr) + D-tyrosine in the cytoplasm. D-aminoacyl-tRNA deacylase (DTD) (EC 3.1.1.96) (D-tyrosyl-tRNA(Tyr) deacylase) (Gly-tRNA(Ala) deacylase) (EC 3.1.1.-) (No1), encoded by DTD1 [YDL219W].
- folate [cytoplasm] -> folate [extracellular]. folic acid transport (reversible), no gene assigned.
- folate [extracellular] -> folate [cytoplasm]. folic acid transport, no gene assigned.
- 0.022878 holo_prot_Q12676 + pmet_r_4634 -> ADP + dihydrofolic acid + phosphate in the mitochondrion. dihydrofolate synthase (No2), encoded by FOL3 [YMR113W].
- CoA + L-2-amino-3-oxobutanoate -> acetyl-CoA + L-glycine in the cytoplasm. glycine C-acetyltransferase, no gene assigned.
- kynurenic acid -> quinaldic acid in the cytoplasm. spontaneous kynurenic acid to quinaldic acid, no gene assigned.
- 2-amino-3-carboxymuconate-6-semialdehyde -> H2O + quinolinate in the cytoplasm. spontaneous 2-amino-3-carboxymuconate-6-semialdehyde to quinolinate, no gene assigned.
- H2O + 1-acyl-sn-glycerol 3-phosphate (16:0) -> phosphate + 1-monoglyceride (16:0) in the cytoplasm. lysoPA phosphatase (16:0), cytoplasm, encoded by PHM8 [YER037W].
- H2O + 1-acyl-sn-glycerol 3-phosphate (16:1) -> phosphate + 1-monoglyceride (16:1) in the cytoplasm. lysoPA phosphatase (16:1), cytoplasm, encoded by PHM8 [YER037W].
- H2O + 1-acyl-sn-glycerol 3-phosphate (18:0) -> phosphate + 1-monoglyceride (18:0) in the cytoplasm. lysoPA phosphatase (18:0), cytoplasm, encoded by PHM8 [YER037W].
- H2O + 1-acyl-sn-glycerol 3-phosphate (18:1) -> phosphate + 1-monoglyceride (18:1) in the cytoplasm. lysoPA phosphatase (18:1), cytoplasm, encoded by PHM8 [YER037W].
- ATP [cytoplasm] + H2O [cytoplasm] + taurocholic acid [cytoplasm] -> ADP [cytoplasm] + H+ [cytoplasm] + phosphate [cytoplasm] + taurocholic acid [vacuole]. taurcholate via ABC system, encoded by YBT1 [YLL048C].
- gamma-aminobutyrate [extracellular] + H+ [extracellular] -> gamma-aminobutyrate [cytoplasm] + H+ [cytoplasm]. 4-aminobutyrate transport, encoded by UGA4 [YDL210W] or PUT4 [YOR348C].
- 5-aminolevulinate [extracellular] + H+ [extracellular] -> 5-aminolevulinate [cytoplasm] + H+ [cytoplasm]. 5-aminolevulinate transport, encoded by UGA4 [YDL210W].
- 5-aminolevulinate [cytoplasm] -> 5-aminolevulinate [mitochondrion]. 5-aminolevulinate transport, no gene assigned.
- 5-aminolevulinate [mitochondrion] -> 5-aminolevulinate [cytoplasm]. 5-aminolevulinate transport (reversible), no gene assigned.
- adenine [extracellular] + H+ [extracellular] -> adenine [cytoplasm] + H+ [cytoplasm]. adenine transport, encoded by FCY2 [YER056C] or FCY21 [YER060W] or FCY22 [YER060W-A] or TPN1 [YGL186C].
- adenine [cytoplasm] -> adenine [mitochondrion]. adenine transport, no gene assigned.
- adenine [mitochondrion] -> adenine [cytoplasm]. adenine transport (reversible), no gene assigned.
- adenosine [extracellular] + H+ [extracellular] -> adenosine [cytoplasm] + H+ [cytoplasm]. adenosine transport, encoded by FUN26 [YAL022C].
- ADP [peroxisome] + ATP [cytoplasm] + H+ [peroxisome] -> ADP [cytoplasm] + ATP [peroxisome] + H+ [cytoplasm]. ADP/ATP transporter, encoded by ANT1 [YPR128C].
- allantoate [extracellular] -> allantoate [cytoplasm]. allantoate uniport, encoded by DAL5 [YJR152W].
- allantoin [extracellular] -> allantoin [cytoplasm]. allantoin uniport, encoded by DAL4 [YIR028W].
- ammonium [extracellular] -> ammonium [cytoplasm]. ammonia transport, encoded by ATO3 [YDR384C] or MEP1 [YGR121C] or MEP2 [YNL142W] or MEP3 [YPR138C].
- AMP [peroxisome] + ATP [cytoplasm] + H+ [peroxisome] -> AMP [cytoplasm] + ATP [peroxisome] + H+ [cytoplasm]. AMP/ATP transporter, encoded by ANT1 [YPR128C].
- cytidine [extracellular] + H+ [extracellular] -> cytidine [cytoplasm] + H+ [cytoplasm]. cytidine transport, encoded by FUN26 [YAL022C].
- cytosine [extracellular] + H+ [extracellular] -> cytosine [cytoplasm] + H+ [cytoplasm]. cytosine transport, encoded by FCY2 [YER056C] or FCY21 [YER060W] or FCY22 [YER060W-A] or TPN1 [YGL186C].
- glutathione [extracellular] -> glutathione [cytoplasm]. glutathione transport, encoded by OPT1 [YJL212C].
- ATP [cytoplasm] + glutathione [cytoplasm] + H2O [cytoplasm] -> ADP [cytoplasm] + glutathione [vacuole] + H+ [cytoplasm] + phosphate [cytoplasm]. reduced glutathione via ABC system, encoded by YCF1 [YDR135C].
- glutathione [vacuole] -> glutathione [cytoplasm]. glutathione transport (reversible), encoded by YCF1 [YDR135C] or BPT1 [YLL015W].
- glutathione [cytoplasm] -> glutathione [vacuole]. glutathione transport, encoded by YCF1 [YDR135C] or BPT1 [YLL015W].
- glutathione [cytoplasm] -> glutathione [endoplasmic reticulum]. glutathione transport, no gene assigned.
- glutathione [endoplasmic reticulum] -> glutathione [cytoplasm]. glutathione transport (reversible), no gene assigned.
- glutathione + H2O + 7.3099e-09 holo_prot_P38149 + 7.3099e-09 holo_prot_P53871 -> L-cysteinylglycine + L-glutamate in the cytoplasm. (5-glutamyl)-peptide:amino-acid 5-glutamyltransferase (No1), encoded by DUG2 [YBR281C] and DUG3 [YNL191W].
- glutathione + 0.00043403 holo_prot_P32656 -> L-cysteinylglycine + 5-oxo-L-proline in the cytoplasm. Glutathione-specific gamma-glutamylcyclotransferase (Gamma-GCG) (EC 4.3.2.-) (No1), encoded by GCG1 [YER163C].
- ATP + 2 H2O + 5-oxo-L-proline + 0.0023742 holo_prot_P28273 -> ADP + H+ + L-glutamate + phosphate in the cytoplasm. 5-oxo-L-proline amidohydrolase (ATP-hydrolysing) (No1), encoded by OXP1 [YKL215C].
- glutathione + RX -> pmet_r_4200 in the cytoplasm. Glutathione S-transferase 1 (EC 2.5.1.18) (GST-I) (arm), encoded by GTO3 [YMR251W] or ECM4 [YKR076W].
- 2.5184e-05 holo_prot_Q04806 + pmet_r_4200 -> HX + R-S-glutathione in the cytoplasm. Glutathione S-transferase 1 (EC 2.5.1.18) (GST-I) (No1), encoded by GTO3 [YMR251W].
- HX + R-S-glutathione -> pmet_r_4200_REV in the cytoplasm. Glutathione S-transferase 1 (EC 2.5.1.18) (GST-I) (reversible) (arm), encoded by GTO3 [YMR251W] or ECM4 [YKR076W].
- 7.2755e-06 holo_prot_Q04806 + pmet_r_4200_REV -> glutathione + RX in the cytoplasm. Glutathione S-transferase 1 (EC 2.5.1.18) (GST-I) (reversible) (No1), encoded by GTO3 [YMR251W].
- 2 glutathione + dehydroascorbate + 5.565e-09 holo_prot_P36156 -> glutathione disulfide + ascorbate in the cytoplasm. glutathione:dehydroascorbate oxidoreductase (No1), encoded by ECM4 [YKR076W].
- glutathione disulfide + ascorbate + 2.7825e-09 holo_prot_P36156 -> 2 glutathione + dehydroascorbate in the cytoplasm. glutathione:dehydroascorbate oxidoreductase (reversible) (No1), encoded by ECM4 [YKR076W].
- 2.7825e-09 holo_prot_P36156 + pmet_r_4200_REV -> glutathione + RX in the cytoplasm. Glutathione S-transferase 1 (EC 2.5.1.18) (GST-I) (reversible) (No2), encoded by ECM4 [YKR076W].
- 2.7825e-09 holo_prot_P36156 + pmet_r_4200 -> HX + R-S-glutathione in the cytoplasm. Glutathione S-transferase 1 (EC 2.5.1.18) (GST-I) (No2), encoded by ECM4 [YKR076W].
- RX [endoplasmic reticulum] + glutathione [endoplasmic reticulum] + 2.5184e-05 holo_prot_P40582 [cytoplasm] -> HX [endoplasmic reticulum] + R-S-glutathione [endoplasmic reticulum]. Glutathione S-transferase 1 (EC 2.5.1.18) (GST-I) (No1), encoded by GTT1 [YIR038C].
- HX [endoplasmic reticulum] + R-S-glutathione [endoplasmic reticulum] + 7.2755e-06 holo_prot_P40582 [cytoplasm] -> RX [endoplasmic reticulum] + glutathione [endoplasmic reticulum]. Glutathione S-transferase 1 (EC 2.5.1.18) (GST-I) (reversible) (No1), encoded by GTT1 [YIR038C].
- glycogen [cytoplasm] -> glycogen [vacuole]. glycogen vacuolar 'transport' via autophagy, no gene assigned.
- H+ [extracellular] + myo-inositol [extracellular] -> H+ [cytoplasm] + myo-inositol [cytoplasm]. inositol transport, encoded by ITR1 [YDR497C] or ITR2 [YOL103W].
- myo-inositol [cytoplasm] -> myo-inositol [endoplasmic reticulum membrane]. myo-inositol transport, cytoplasm-ER membrane, no gene assigned.
- myo-inositol [endoplasmic reticulum membrane] -> myo-inositol [cytoplasm]. myo-inositol transport, cytoplasm-ER membrane (reversible), no gene assigned.
- H+ [vacuole] + L-cystine [vacuole] -> H+ [cytoplasm] + L-cystine [cytoplasm]. L-cystine transport, encoded by ERS1 [YCR075C].
- (S)-lactate [extracellular] + H+ [extracellular] -> (S)-lactate [cytoplasm] + H+ [cytoplasm]. L-lactate transport, encoded by JEN1 [YKL217W].
- (S)-lactate [cytoplasm] -> (S)-lactate [mitochondrion]. L-lactate transport, encoded by JEN1 [YKL217W].
- (S)-lactate [mitochondrion] -> (S)-lactate [cytoplasm]. L-lactate transport (reversible), encoded by JEN1 [YKL217W].
- (S)-lactate [cytoplasm] -> (S)-lactate [mitochondrial intermembrane space]. MNXR100999, no gene assigned.
- (S)-lactate [mitochondrial intermembrane space] -> (S)-lactate [cytoplasm]. MNXR100999 (reversible), no gene assigned.
- N,N'-diformyldityrosine [cytoplasm] -> N,N'-diformyldityrosine [extracellular]. N,N'-diformyldityrosine transport, encoded by DTR1 [YBR180W].
- H+ [extracellular] + phosphate [extracellular] -> H+ [cytoplasm] + phosphate [cytoplasm]. phosphate transport, encoded by PHO89 [YBR296C] or PHO87 [YCR037C] or PHO90 [YJL198W] or PHO84 [YML123C] or PHO91 [YNR013C].
- H+ [extracellular] + S-adenosyl-L-methionine [extracellular] -> H+ [cytoplasm] + S-adenosyl-L-methionine [cytoplasm]. S-adenosyl-L-methionine transport, encoded by SAM3 [YPL274W].
- H+ [extracellular] + S-methyl-L-methionine [extracellular] -> H+ [cytoplasm] + S-methyl-L-methionine [cytoplasm]. S-methylmethionine permease, encoded by MMP1 [YLL061W].
- H+ [extracellular] + sodium [cytoplasm] -> H+ [cytoplasm] + sodium [extracellular]. sodium proton antiporter, encoded by NHX1 [YDR456W] or NHA1 [YLR138W].
- sulphate [extracellular] -> sulphate [cytoplasm]. sulfate uniport, encoded by SUL1 [YBR294W] or SUL2 [YLR092W].
- H+ [extracellular] + thiamine [extracellular] -> H+ [cytoplasm] + thiamine [cytoplasm]. thiamine transport, encoded by THI7 [YLR237W] or NRT1 [YOR071C] or THI72 [YOR192C].
- H2O + thiamine -> 4-amino-5-hydroxymethyl-2-methylpyrimidine + 5-(2-hydroxyethyl)-4-methylthiazole + H+ in the cytoplasm. thiaminase, no gene assigned.
- UDP-D-galactose [cytoplasm] -> UDP-D-galactose [Golgi]. UDPgalactose transport, encoded by HUT1 [YPL244C].
- H+ [extracellular] + uracil [extracellular] -> H+ [cytoplasm] + uracil [cytoplasm]. uracil transport, encoded by FUR4 [YBR021W].
- alpha-D-ribose 1-phosphate(2-) + uracil -> phosphate + uridine in the cytoplasm. pyrimidine-nucleoside phosphorylase (uracil) (reversible), no gene assigned.
- phosphate + uridine -> alpha-D-ribose 1-phosphate(2-) + uracil in the cytoplasm. pyrimidine-nucleoside phosphorylase (uracil), no gene assigned.
- ribose-5-phosphate + uracil -> pmet_r_1095 in the cytoplasm. yUMP synthetase (arm), encoded by DEG1 [YFL001W] or PUS2 [YGL063W] or PUS4 [YNL292W] or PUS1 [YPL212C].
- 7.6947e-07 holo_prot_P31115 + pmet_r_1095 -> H2O + pseudouridine 5'-phosphate in the cytoplasm. yUMP synthetase (No1), encoded by DEG1 [YFL001W].
- H2O + pseudouridine 5'-phosphate -> pmet_r_1095_REV in the cytoplasm. yUMP synthetase (reversible) (arm), encoded by DEG1 [YFL001W] or PUS2 [YGL063W] or PUS4 [YNL292W] or PUS1 [YPL212C].
- 7.6947e-07 holo_prot_P31115 + pmet_r_1095_REV -> ribose-5-phosphate + uracil in the cytoplasm. yUMP synthetase (reversible) (No1), encoded by DEG1 [YFL001W].
- 7.6947e-07 holo_prot_P53167 + pmet_r_1095_REV -> ribose-5-phosphate + uracil in the cytoplasm. yUMP synthetase (reversible) (No2), encoded by PUS2 [YGL063W].
- 0.00035613 holo_prot_P48567 + pmet_r_1095_REV -> ribose-5-phosphate + uracil in the cytoplasm. yUMP synthetase (reversible) (No3), encoded by PUS4 [YNL292W].
- 7.6947e-07 holo_prot_Q12211 + pmet_r_1095_REV -> ribose-5-phosphate + uracil in the cytoplasm. yUMP synthetase (reversible) (No4), encoded by PUS1 [YPL212C].
- 7.6947e-07 holo_prot_P53167 + pmet_r_1095 -> H2O + pseudouridine 5'-phosphate in the cytoplasm. yUMP synthetase (No2), encoded by PUS2 [YGL063W].
- 0.00035613 holo_prot_P48567 + pmet_r_1095 -> H2O + pseudouridine 5'-phosphate in the cytoplasm. yUMP synthetase (No3), encoded by PUS4 [YNL292W].
- 7.6947e-07 holo_prot_Q12211 + pmet_r_1095 -> H2O + pseudouridine 5'-phosphate in the cytoplasm. yUMP synthetase (No4), encoded by PUS1 [YPL212C].
- H+ [extracellular] + uridine [extracellular] -> H+ [cytoplasm] + uridine [cytoplasm]. uridine transport, encoded by FUI1 [YBL042C].
- H2O [extracellular] -> H2O [cytoplasm]. water diffusion, encoded by AQY2 [YLL052C] or AQY1 [YPR192W].
- 5'-phosphoribosyl-5-aminoimidazole + 2 H+ -> 4-amino-5-hydroxymethyl-2-methylpyrimidine + glycolaldehyde + phosphate in the cytoplasm. 4-amino-5-hydroxymethyl-2-methylpyrimidine synthetase, encoded by THI5 [YFL058W].
- AMP + H2O -> adenosine + phosphate in the cytoplasm. 5'-nucleotidase (AMP), no gene assigned.
- O-acetylcarnitine [peroxisome] -> O-acetylcarnitine [cytoplasm]. acetylcarnitine transport, no gene assigned.
- ADP [cytoplasm] -> ADP [nucleus]. ADP transport, no gene assigned.
- ADP [cytoplasm] -> ADP [endoplasmic reticulum]. ADP transport, no gene assigned.
- AMP [nucleus] -> AMP [cytoplasm]. AMP transport, no gene assigned.
- ATP [cytoplasm] -> ATP [nucleus]. ATP diffusion, no gene assigned.
- ATP [cytoplasm] -> ATP [endoplasmic reticulum]. ATP transport, no gene assigned.
- CO2 + H2O -> bicarbonate + H+ in the mitochondrion. bicarbonate formation, no gene assigned.
- bicarbonate + H+ -> CO2 + H2O in the mitochondrion. bicarbonate formation (reversible), no gene assigned.
- CO2 + H2O -> bicarbonate + H+ in the nucleus. bicarbonate formation, no gene assigned.
- bicarbonate + H+ -> CO2 + H2O in the nucleus. bicarbonate formation (reversible), no gene assigned.
- bicarbonate [nucleus] -> bicarbonate [cytoplasm]. bicarbonate transport (reversible), no gene assigned.
- bicarbonate [cytoplasm] -> bicarbonate [nucleus]. bicarbonate transport, no gene assigned.
- ATP + bicarbonate + L-threonine + 1.1384e-05 holo_prot_P32579 -> diphosphate + H2O + L-Threonylcarbamoyladenylate in the cytoplasm. ATP:L-threonyl,bicarbonate adenylyltransferase (No1), encoded by SUA5 [YGL169W].
- bicarbonate + H+ + 2.9551e-10 holo_prot_P53615 -> CO2 + H2O in the cytoplasm. bicarbonate formation (reversible) (No1), encoded by NCE103 [YNL036W].
- CO2 + H2O -> bicarbonate + H+ in the extracellular. bicarbonate formation, no gene assigned.
- bicarbonate + H+ -> CO2 + H2O in the extracellular. bicarbonate formation (reversible), no gene assigned.
- chorismate -> 4-hydroxybenzoate + pyruvate in the cytoplasm. chorismate pyruvate lyase, no gene assigned.
- CMP + H2O -> cytosine + ribose-5-phosphate in the cytoplasm. CMP nucleosidase, no gene assigned.
- CO2 [cytoplasm] -> CO2 [endoplasmic reticulum]. CO2 transport, no gene assigned.
- CO2 [nucleus] -> CO2 [cytoplasm]. CO2 transport, no gene assigned.
- CO2 [cytoplasm] -> CO2 [peroxisome]. CO2 transport, no gene assigned.
- CO2 [cytoplasm] -> CO2 [mitochondrion]. CO2 transport, no gene assigned.
- CO2 [cytoplasm] -> CO2 [extracellular]. CO2 transport, no gene assigned.
- CoA [cytoplasm] -> CoA [endoplasmic reticulum]. coenzyme A transport, no gene assigned.
- CoA [cytoplasm] -> CoA [nucleus]. coenzyme A transport, no gene assigned.
- CoA [peroxisome] -> CoA [cytoplasm]. coenzyme A transport, no gene assigned.
- ATP + CMP -> ADP + CDP in the cytoplasm. cytidylate kinase (CMP), no gene assigned.
- CDP [cytoplasm] -> CDP [nucleus]. CDP transport, no gene assigned.
- CDP [nucleus] -> CDP [cytoplasm]. CDP transport (reversible), no gene assigned.
- CDP [cytoplasm] -> CDP [endoplasmic reticulum membrane]. CDP transport, cytoplasm-ER membrane, no gene assigned.
- CDP [endoplasmic reticulum membrane] -> CDP [cytoplasm]. CDP transport, cytoplasm-ER membrane (reversible), no gene assigned.
- ATP + H+ + H2O -> ammonium + ITP in the cytoplasm. ATP deamination, no gene assigned.
- ADP + H+ + H2O -> ammonium + IDP in the cytoplasm. ADP deamination, no gene assigned.
- 2'-deoxyadenosine [extracellular] -> 2'-deoxyadenosine [cytoplasm]. deoxyadenosine transport, no gene assigned.
- deoxycytidine [extracellular] -> deoxycytidine [cytoplasm]. deoxycytidine transport, no gene assigned.
- 2'-deoxyguanosine [extracellular] -> 2'-deoxyguanosine [cytoplasm]. deoxyguanosine transport, no gene assigned.
- 2'-deoxyinosine [extracellular] -> 2'-deoxyinosine [cytoplasm]. deoxyinosine transport, no gene assigned.
- 2'-deoxyuridine [extracellular] -> 2'-deoxyuridine [cytoplasm]. deoxyuridine transport, encoded by FUI1 [YBL042C].
- 2'-deoxyuridine + ATP -> ADP + dUMP + H+ in the cytoplasm. deoxyuridine kinase (ATP:deoxyuridine), no gene assigned.
- dUMP + H2O -> 2'-deoxyuridine + phosphate in the cytoplasm. 5'-nucleotidase (dUMP), no gene assigned.
- dUMP [cytoplasm] -> dUMP [nucleus]. dUMP transport, no gene assigned.
- dUMP [nucleus] -> dUMP [cytoplasm]. dUMP transport (reversible), no gene assigned.
- 7,8-dihydroneopterin 3'-triphosphate + H2O -> 7,8-dihydroneopterin 3'-phosphate + diphosphate + H+ in the cytoplasm. dihydroneopterin triphosphate pyrophosphatase, no gene assigned.
- 7,8-dihydroneopterin 3'-phosphate + H2O + 7.2527e-08 holo_prot_Q12154 -> 7,8-dihydroneopterin + phosphate in the cytoplasm. dihydroneopterin monophosphate dephosphorylase (No1), encoded by GET3 [YDL100C].
- 7,8-dihydroneopterin [cytoplasm] -> 7,8-dihydroneopterin [mitochondrion]. dhnpt transport, no gene assigned.
- 7,8-dihydroneopterin [mitochondrion] -> 7,8-dihydroneopterin [cytoplasm]. dhnpt transport (reversible), no gene assigned.
- diphosphate [cytoplasm] -> diphosphate [peroxisome]. diphosphate transport, no gene assigned.
- formate [mitochondrion] -> formate [cytoplasm]. formate transport, no gene assigned.
- formate [cytoplasm] -> formate [extracellular]. formate transport (reversible), encoded by AQR1 [YNL065W].
- formate [extracellular] -> formate [cytoplasm]. formate transport, encoded by AQR1 [YNL065W].
- ATP + D-fructose 1-phosphate -> ADP + D-fructose 1,6-bisphosphate + H+ in the cytoplasm. fructose-1-phosphate kinase, no gene assigned.
- GDP [Golgi] -> GDP [cytoplasm]. GDP transport, no gene assigned.
- GDP [cytoplasm] -> GDP [nucleus]. GDP transport, no gene assigned.
- guanosine [extracellular] -> guanosine [cytoplasm]. guanosine transport, no gene assigned.
- ATP + guanosine -> ADP + GMP + H+ in the cytoplasm. guanosine kinase, no gene assigned.
- GMP + H2O -> guanosine + phosphate in the cytoplasm. 5'-nucleotidase (GMP), encoded by PHM8 [YER037W].
- GMP [cytoplasm] + H+ [cytoplasm] -> H+ [extracellular] + GMP [extracellular]. GMP transport via proton symport (reversible), no gene assigned.
- H+ [extracellular] + GMP [extracellular] -> GMP [cytoplasm] + H+ [cytoplasm]. GMP transport via proton symport, no gene assigned.
- H+ [extracellular] -> H+ [cytoplasm]. H+ diffusion, no gene assigned.
- H+ [cytoplasm] -> H+ [endoplasmic reticulum]. H+ diffusion, no gene assigned.
- H+ [cytoplasm] -> H+ [Golgi]. H+ diffusion, no gene assigned.
- H+ [cytoplasm] -> H+ [lipid particle]. H+ diffusion, no gene assigned.
- H+ [cytoplasm] -> H+ [nucleus]. H+ diffusion, no gene assigned.
- H+ [cytoplasm] -> H+ [peroxisome]. H+ diffusion, no gene assigned.
- H+ [cytoplasm] -> H+ [vacuole]. H+ diffusion, no gene assigned.
- hydrogen peroxide [cytoplasm] -> hydrogen peroxide [nucleus]. hydrogen peroxide transport, no gene assigned.
- inosine [extracellular] -> inosine [cytoplasm]. inosine transport, no gene assigned.
- ATP + inosine -> ADP + H+ + IMP in the cytoplasm. insosine kinase, no gene assigned.
- 1-pyrroline-3-hydroxy-5-carboxylic acid + H+ + H2O -> L-4-hydroxyglutamic semialdehyde in the mitochondrion. L-1-pyrroline-3-hydroxy-5-carboxylate spontaneous conversion to L-4-hydroxyglutamate semialdehyde, no gene assigned.
- H+ + L-2-amino-3-oxobutanoate -> aminoacetone + CO2 in the cytoplasm. L-2-amino-3-oxobutanoate decarboxylation (spontaneous), no gene assigned.
- aminoacetone + H2O + oxygen -> ammonium + hydrogen peroxide + methylglyoxal in the cytoplasm. Aminoacetone:oxygen oxidoreductase(deaminating)(flavin-containing), no gene assigned.
- L-isoleucine [mitochondrion] -> L-isoleucine [cytoplasm]. L-isoleucine transport, no gene assigned.
- H+ [vacuole] + L-isoleucine [cytoplasm] -> H+ [cytoplasm] + L-isoleucine [vacuole]. L-isoleucine transport, encoded by AVT1 [YJR001W].
- H+ [cytoplasm] + L-isoleucine [cytoplasm] -> H+ [extracellular] + L-isoleucine [extracellular]. L-isoleucine transport (reversible), encoded by BAP2 [YBR068C] or TAT1 [YBR069C] or AGP1 [YCL025C] or BAP3 [YDR046C] or GAP1 [YKR039W].
- H+ [extracellular] + L-isoleucine [extracellular] -> H+ [cytoplasm] + L-isoleucine [cytoplasm]. L-isoleucine transport, encoded by BAP2 [YBR068C] or TAT1 [YBR069C] or AGP1 [YCL025C] or BAP3 [YDR046C] or GAP1 [YKR039W].
- NADPH [cytoplasm] -> NADPH [endoplasmic reticulum]. NADPH transport, no gene assigned.
- NMN [extracellular] -> NMN [cytoplasm]. NMN transport, no gene assigned.
- NMN [cytoplasm] -> NMN [nucleus]. NMN transport, no gene assigned.
- NMN [nucleus] -> NMN [cytoplasm]. NMN transport (reversible), no gene assigned.
- NMN [cytoplasm] -> NMN [peroxisome]. NMN transport, no gene assigned.
- NMN [peroxisome] -> NMN [cytoplasm]. NMN transport (reversible), no gene assigned.
- oxygen [cytoplasm] -> oxygen [endoplasmic reticulum]. O2 transport, no gene assigned.
- oxygen [cytoplasm] -> oxygen [mitochondrion]. O2 transport, no gene assigned.
- oxygen [extracellular] -> oxygen [cytoplasm]. O2 transport, no gene assigned.
- oxygen [cytoplasm] -> oxygen [peroxisome]. O2 transport, no gene assigned.
- glutathione disulfide [extracellular] -> glutathione disulfide [cytoplasm]. oxidized glutathione uniport, encoded by OPT1 [YJL212C].
- phosphate [cytoplasm] -> phosphate [vacuole]. phosphate transport, encoded by PHO91 [YNR013C].
- 5-amino-6-(5-phosphoribitylamino)uracil + H2O -> 5-amino-6-(D-ribitylamino)uracil + phosphate in the cytoplasm. pyrimidine phosphatase, no gene assigned.
- diphosphate [cytoplasm] -> diphosphate [mitochondrion]. pyrophosphate transport, no gene assigned.
- riboflavin [extracellular] -> riboflavin [cytoplasm]. riboflavin transport, encoded by MCH5 [YOR306C].
- D-ribose [extracellular] -> D-ribose [cytoplasm]. ribose transporter, encoded by HXT7 [YDR342C] or HXT4 [YHR092C].
- ATP + TMP -> ADP + TDP in the cytoplasm. thiamine-phosphate kinase, no gene assigned.
- H2O [cytoplasm] -> H2O [endoplasmic reticulum]. water diffusion, encoded by AQY2 [YLL052C] or AQY1 [YPR192W].
- H2O [cytoplasm] -> H2O [Golgi]. water diffusion, no gene assigned.
- H2O [cytoplasm] -> H2O [mitochondrion]. water diffusion, no gene assigned.
- H2O [cytoplasm] -> H2O [nucleus]. water diffusion, no gene assigned.
- H2O [cytoplasm] -> H2O [peroxisome]. water diffusion, no gene assigned.
- H2O [cytoplasm] -> H2O [vacuole]. water diffusion, no gene assigned.
- xanthosine [extracellular] -> xanthosine [cytoplasm]. xanthosine transport, no gene assigned.
- CoA [cytoplasm] -> CoA [lipid particle]. coenzyme A: cytoplasm to LP, no gene assigned.
- H+ [cytoplasm] -> H+ [endoplasmic reticulum membrane]. H+ transport, cytoplasm-ER membrane, no gene assigned.
- H2O [cytoplasm] -> H2O [endoplasmic reticulum membrane]. H2O transport, cytoplasm-ER membrane, encoded by AQY2 [YLL052C] or AQY1 [YPR192W].
- CO2 [cytoplasm] -> CO2 [endoplasmic reticulum membrane]. CO2 transport, cytoplasm-ER membrane, no gene assigned.
- CoA [cytoplasm] -> CoA [endoplasmic reticulum membrane]. coenzyme A transport, cytoplasm-ER membrane, no gene assigned.
- NADPH [cytoplasm] -> NADPH [endoplasmic reticulum membrane]. NADPH transport, cytoplasm-ER membrane, no gene assigned.
- oxygen [cytoplasm] -> oxygen [endoplasmic reticulum membrane]. O2 transport, cytoplasm-ER membrane, no gene assigned.
- NADH [cytoplasm] -> NADH [endoplasmic reticulum membrane]. NADH transport, cytoplasm-ER membrane, no gene assigned.
- NAD [cytoplasm] -> NAD [endoplasmic reticulum membrane]. NAD transport, cytoplasm-ER membrane, no gene assigned.
- diphosphate [cytoplasm] -> diphosphate [endoplasmic reticulum membrane]. diphosphate transport, cytoplasm-ER membrane, no gene assigned.
- phosphate [cytoplasm] -> phosphate [endoplasmic reticulum membrane]. phosphate transport, cytoplasm-ER membrane, no gene assigned.
- CMP [cytoplasm] -> CMP [endoplasmic reticulum membrane]. CMP transport, cytoplasm-ER membrane, no gene assigned.
- ATP [cytoplasm] -> ATP [endoplasmic reticulum membrane]. ATP transport, cytoplasm-ER membrane, no gene assigned.
- AMP [cytoplasm] -> AMP [endoplasmic reticulum membrane]. AMP transport, cytoplasm-ER membrane, no gene assigned.
- NADPH [cytoplasm] -> NADPH [lipid particle]. NADPH transport, cytoplasm-lipid particle, no gene assigned.
- ATP [cytoplasm] -> ATP [lipid particle]. ATP transport, cytoplasm-lipid particle, no gene assigned.
- AMP [cytoplasm] -> AMP [lipid particle]. AMP transport, cytoplasm-lipid particle, no gene assigned.
- diphosphate [cytoplasm] -> diphosphate [lipid particle]. diphosphate transport, cytoplasm-lipid particle, no gene assigned.
- H2O [cytoplasm] -> H2O [lipid particle]. H2O transport, cytoplasm-lipid particle, no gene assigned.
- ATP [cytoplasm] -> ATP [cell envelope]. ATP transport, cytoplasm-cell envelope, no gene assigned.
- ADP [cytoplasm] -> ADP [cell envelope]. ADP transport, cytoplasm-cell envelope, no gene assigned.
- H+ [cytoplasm] -> H+ [cell envelope]. H+ transport, cytoplasm-cell envelope, no gene assigned.
- H2O [cytoplasm] -> H2O [cell envelope]. H2O transport, cytoplasm-cell envelope, encoded by AQY2 [YLL052C] or YLL053C or AQY1 [YPR192W].
- phosphate [cytoplasm] -> phosphate [cell envelope]. phosphate transport, cytoplasm-cell envelope, encoded by PHO87 [YCR037C] or PHO90 [YJL198W] or PHO84 [YML123C].
- H2O [cytoplasm] -> H2O [vacuolar membrane]. H2O transport, cytoplasm-vacuolar membrane, no gene assigned.
- phosphate [cytoplasm] -> phosphate [vacuolar membrane]. phosphate transport, cytoplasm-vacuolar membrane, encoded by PHO91 [YNR013C].
- H+ [cytoplasm] -> H+ [vacuolar membrane]. H+ transport, cytoplasm-vacuolar membrane, no gene assigned.
- ATP [cytoplasm] -> ATP [vacuolar membrane]. ATP transport, cytoplasm-vacuolar membrane, no gene assigned.
- ADP [cytoplasm] -> ADP [vacuolar membrane]. ADP transport, cytoplasm-vacuolar membrane, no gene assigned.
- CO2 [cytoplasm] -> CO2 [vacuolar membrane]. carbon dioxide transport, cytoplasm-vacuolar membrane, no gene assigned.
- H2O [cytoplasm] -> H2O [Golgi membrane]. H2O transport, cytoplasm-Golgi membrane, no gene assigned.
- phosphate [cytoplasm] -> phosphate [Golgi membrane]. phosphate transport, cytoplasm-Golgi membrane, no gene assigned.
- H+ [cytoplasm] -> H+ [Golgi membrane]. H+ transport, cytoplasm-Golgi membrane, no gene assigned.
- CO2 [cytoplasm] -> CO2 [Golgi membrane]. carbon dioxide transport, cytoplasm-Golgi membrane, no gene assigned.
- ATP [cytoplasm] -> ATP [Golgi membrane]. ATP transport, cytoplasm-Golgi membrane, no gene assigned.
- ADP [cytoplasm] -> ADP [Golgi membrane]. ADP transport, cytoplasm-Golgi membrane, no gene assigned.
- H2O [cytoplasm] -> H2O [mitochondrial membrane]. H2O transport, cytoplasm-mitochondrial membrane, no gene assigned.
- CO2 [cytoplasm] -> CO2 [mitochondrial membrane]. carbon dioxide transport, cytoplasm-mitochondrial membrane, no gene assigned.
- phosphate [endoplasmic reticulum] -> phosphate [endoplasmic reticulum membrane]. phosphate transport, ER-ER membrane, no gene assigned.
- H+ [mitochondrion] -> H+ [mitochondrial membrane]. H+ transport, mitochondrion-mitochondrial membrane, no gene assigned.
- diphosphate [mitochondrion] -> diphosphate [mitochondrial membrane]. diphosphate transport, mitochondrion-mitochondrial membrane, no gene assigned.
- ATP + H2O -> ADP + H+ + phosphate in the cytoplasm. non-growth associated maintenance reaction, no gene assigned.
- phytosphingosine [endoplasmic reticulum] -> 0.317513 long-chain base backbone [endoplasmic reticulum] + 0.284483 C18:0 chain [cytoplasm]. phytosphingosine [endoplasmic reticulum] SLIME rxn, no gene assigned.
- long-chain base backbone [endoplasmic reticulum] -> long-chain base backbone [cytoplasm]. long-chain base transport, no gene assigned.
- phytosphingosine 1-phosphate [endoplasmic reticulum] -> 0.397493 long-chain base phosphate backbone [endoplasmic reticulum] + 0.284483 C18:0 chain [cytoplasm]. phytosphingosine 1-phosphate [endoplasmic reticulum] SLIME rxn, no gene assigned.
- long-chain base phosphate backbone [endoplasmic reticulum] -> long-chain base phosphate backbone [cytoplasm]. long-chain base phosphate transport, no gene assigned.
- sphinganine [endoplasmic reticulum] -> 0.302521 long-chain base backbone [endoplasmic reticulum] + 0.284483 C18:0 chain [cytoplasm]. sphinganine [endoplasmic reticulum] SLIME rxn, no gene assigned.
- sphinganine 1-phosphate [endoplasmic reticulum] -> 0.380485 long-chain base phosphate backbone [endoplasmic reticulum] + 0.284483 C18:0 chain [cytoplasm]. sphinganine 1-phosphate [endoplasmic reticulum] SLIME rxn, no gene assigned.
- phosphatidylglycerol (1-16:0, 2-16:1) [mitochondrial membrane] -> 0.720965 phosphatidylglycerol backbone [mitochondrial membrane] + 0.256429 C16:0 chain [cytoplasm] + 0.254413 C16:1 chain [cytoplasm]. phosphatidylglycerol (1-16:0, 2-16:1) [mitochondrial membrane] SLIME rxn, no gene assigned.
- phosphatidylglycerol backbone [mitochondrial membrane] -> phosphatidylglycerol backbone [cytoplasm]. phosphatidylglycerol transport, no gene assigned.
- phosphatidylglycerol (1-16:1, 2-16:1) [mitochondrial membrane] -> 0.71895 phosphatidylglycerol backbone [mitochondrial membrane] + 0.508826 C16:1 chain [cytoplasm]. phosphatidylglycerol (1-16:1, 2-16:1) [mitochondrial membrane] SLIME rxn, no gene assigned.
- phosphatidylglycerol (1-18:0, 2-16:1) [mitochondrial membrane] -> 0.749019 phosphatidylglycerol backbone [mitochondrial membrane] + 0.254413 C16:1 chain [cytoplasm] + 0.284483 C18:0 chain [cytoplasm]. phosphatidylglycerol (1-18:0, 2-16:1) [mitochondrial membrane] SLIME rxn, no gene assigned.
- phosphatidylglycerol (1-18:1, 2-16:1) [mitochondrial membrane] -> 0.747003 phosphatidylglycerol backbone [mitochondrial membrane] + 0.254413 C16:1 chain [cytoplasm] + 0.282467 C18:1 chain [cytoplasm]. phosphatidylglycerol (1-18:1, 2-16:1) [mitochondrial membrane] SLIME rxn, no gene assigned.
- phosphatidylglycerol (1-16:0, 2-18:1) [mitochondrial membrane] -> 0.749019 phosphatidylglycerol backbone [mitochondrial membrane] + 0.256429 C16:0 chain [cytoplasm] + 0.282467 C18:1 chain [cytoplasm]. phosphatidylglycerol (1-16:0, 2-18:1) [mitochondrial membrane] SLIME rxn, no gene assigned.
- phosphatidylglycerol (1-16:1, 2-18:1) [mitochondrial membrane] -> 0.747003 phosphatidylglycerol backbone [mitochondrial membrane] + 0.254413 C16:1 chain [cytoplasm] + 0.282467 C18:1 chain [cytoplasm]. phosphatidylglycerol (1-16:1, 2-18:1) [mitochondrial membrane] SLIME rxn, no gene assigned.
- cardiolipin (1-16:0, 2-16:1, 3-16:0, 4-16:1) [mitochondrial membrane] -> 1.35185 cardiolipin backbone [mitochondrial membrane] + 0.512858 C16:0 chain [cytoplasm] + 0.508826 C16:1 chain [cytoplasm]. cardiolipin (1-16:0, 2-16:1, 3-16:0, 4-16:1) [mitochondrial membrane] SLIME rxn, no gene assigned.
- cardiolipin backbone [mitochondrial membrane] -> cardiolipin backbone [cytoplasm]. cardiolipin transport, no gene assigned.
- cardiolipin (1-16:0, 2-16:1, 3-16:1, 4-16:1) [mitochondrial membrane] -> 1.34782 cardiolipin backbone [mitochondrial membrane] + 0.256429 C16:0 chain [cytoplasm] + 0.763239 C16:1 chain [cytoplasm]. cardiolipin (1-16:0, 2-16:1, 3-16:1, 4-16:1) [mitochondrial membrane] SLIME rxn, no gene assigned.
- cardiolipin (1-16:0, 2-16:1, 3-18:0, 4-16:1) [mitochondrial membrane] -> 1.37991 cardiolipin backbone [mitochondrial membrane] + 0.256429 C16:0 chain [cytoplasm] + 0.508826 C16:1 chain [cytoplasm] + 0.284483 C18:0 chain [cytoplasm]. cardiolipin (1-16:0, 2-16:1, 3-18:0, 4-16:1) [mitochondrial membrane] SLIME rxn, no gene assigned.
- cardiolipin (1-16:0, 2-16:1, 3-18:1, 4-16:1) [mitochondrial membrane] -> 1.37587 cardiolipin backbone [mitochondrial membrane] + 0.256429 C16:0 chain [cytoplasm] + 0.508826 C16:1 chain [cytoplasm] + 0.282467 C18:1 chain [cytoplasm]. cardiolipin (1-16:0, 2-16:1, 3-18:1, 4-16:1) [mitochondrial membrane] SLIME rxn, no gene assigned.
- cardiolipin (1-16:0, 2-16:1, 3-16:0, 4-18:1) [mitochondrial membrane] -> 1.37991 cardiolipin backbone [mitochondrial membrane] + 0.512858 C16:0 chain [cytoplasm] + 0.254413 C16:1 chain [cytoplasm] + 0.282467 C18:1 chain [cytoplasm]. cardiolipin (1-16:0, 2-16:1, 3-16:0, 4-18:1) [mitochondrial membrane] SLIME rxn, no gene assigned.
- cardiolipin (1-16:0, 2-16:1, 3-16:1, 4-18:1) [mitochondrial membrane] -> 1.37587 cardiolipin backbone [mitochondrial membrane] + 0.256429 C16:0 chain [cytoplasm] + 0.508826 C16:1 chain [cytoplasm] + 0.282467 C18:1 chain [cytoplasm]. cardiolipin (1-16:0, 2-16:1, 3-16:1, 4-18:1) [mitochondrial membrane] SLIME rxn, no gene assigned.